Organism: Vaccinium macrocarpon
Source: MapMan bin assignment (PLAZA 5.0)

Type-I arginine N-methyltransferase (2):
vmacro20652, vmacro06183

Type-II arginine N-methyltransferase (1):
vmacro00317

O-carboxy-methyltransferase (1):
vmacro15638

MapMan bin: Protein modification > methylation
Identifier: 18.10
Parent bin: Protein modification
Child terms with annotated genes: Protein modification > methylation > type-I arginine N-methyltransferase (PRMT10) (2); Protein modification > methylation > type-II arginine N-methyltransferase (PRMT7) (1); Protein modification > methylation > protein-S-isoprenylcysteine O-carboxy-methyltransferase (1)
